Chlamydomonas reinhardtii: enzymatic reactions outside pathways, EC 5.6

Source: ChlamyCyc

Reactions:
- ATP + H2O + a protein => ADP + phosphate + H+ + an unfolded protein (EC 5.6.1.5; 3.6.4.8-RXN)
   enzyme: Proteasome ATPase, encoded by Cre14.g625400, Cre10.g439150, Cre09.g402450, Cre04.g216600; evidence: computational
- wound RNA + ATP + H2O => an unwound RNA + ADP + phosphate + H+ (EC 5.6.2; RXN-11109)
   enzyme: RNA helicase, encoded by ATP1B (CHLREDRAFT_141145), HSP90C (CHLREDRAFT_154398), ATPC (CHLREDRAFT_134235), Cre17.g698000, ASA9 (CHLREDRAFT_191034) + ASA8 (Cre09.g402300) + ASA7 (g10300.t1) + ASA6 (Cre02.g079800) + ASA5 (Cre17.g721300) + ASA4 (Cre13.g581600) + ASA3 (Cre07.g338050) + ASA2 (Cre09.g415550) + ASA1 (Cre07.g340350) + ATP5 (CHLREDRAFT_191596) + ATP15 (CHLREDRAFT_133544) + ATP4 (CHLREDRAFT_185200) + ATP3 (CHLREDRAFT_194183) + ATP1B (CHLREDRAFT_141145) + ATP1 (CHLREDRAFT_76602) + ATP9B (Cre17.g731950) + ATP9A (CHLREDRAFT_195724) + ATP6 (CHLREDRAFT_136578), CPN60A (CHLREDRAFT_24547), ATP1 (CHLREDRAFT_76602), ATP3 (CHLREDRAFT_194183), ATPG (Cre11.g481450), HSP90A (CHLREDRAFT_138117), CPN60B2 (CHLREDRAFT_136288), CPN60B1 (CHLREDRAFT_132530), HSP70A (CHLREDRAFT_185673); evidence: curator inference, PMID 19409111
   enzyme: RNA helicase, encoded by atpI (CHRECP062) + atpH (CHRECP053) + ATPG (Cre11.g481450) + atpF (CHRECP054) + atpE (CHRECP023) + ATPD (CHLREDRAFT_132678) + ATPC (CHLREDRAFT_134235) + atpB (CHRECP058) + atpA (CHRECP050), atpI (CHRECP062), atpA (CHRECP050), atpB (CHRECP058), atpE (CHRECP023), atpE (CHRECP023) + ATPD (CHLREDRAFT_132678) + ATPC (CHLREDRAFT_134235) + atpB (CHRECP058) + atpA (CHRECP050), atpH (CHRECP053), atpF (CHRECP054); located in chloroplast thylakoid membrane; evidence: curator inference, PMID 19409111
   enzyme: RNA helicase, encoded by ATPD (CHLREDRAFT_132678); evidence: PMID 19409111
   enzyme: RNA helicase, encoded by HSP90B (CHLREDRAFT_97057); located in endoplasmic reticulum; evidence: curator inference, PMID 19409111
- a myosin-actin complex + ATP + H2O => a myosin-actin complex + ADP + phosphate + H+ (EC 5.6.1.8; 3.6.4.1-RXN)
   enzyme: Myosin ATPase, encoded by Cre03.g207901, Cre16.g657900, Cre09.g416250, Cre13.g563800, Cre04.g224683, Cre09.g394510, Cre16.g658650, Cre12.g522800, Cre11.g467712; evidence: computational
- a dynein-microtuble complex + ATP + H2O => a dynein-microtuble complex + ADP + phosphate + H+ (EC 5.6.1.2; 3.6.4.2-RXN)
   enzyme: Dynein ATPase, encoded by Cre14.g627576, Cre03.g181150, Cre03.g187200, Cre02.g107050, Cre02.g141606, Cre12.g484250, Cre01.g021950, Cre09.g403800, Cre06.g265950, Cre09.g392282, Cre05.g244250, Cre12.g555950, Cre03.g145127, Cre06.g250300, Cre02.g107350, Cre12.g520950, Cre06.g297850, Cre11.g476050, Cre16.g685450, Cre12.g527800, Cre14.g624950; evidence: computational
